Clusters of the STRING functional association network
Organism: Equus caballus

Mixed, incl. UHRF1/2-like, and ADNP, zinc finger domain: ADNP2, DERPC, MPHOSPH8, UHRF2, ZNF280C
Mostly uncharacterized, incl. Magnesium ion transmembrane transport, and Reuptake of GABA: PCDH7, SMPDL3B, CD276, SLC4A7, SLC6A11, TYW3, ZNF84, SLC39A14, ITPRIP, CNNM4, MRS2, TYW5, PUS10, ABITRAM, TRPM6, ANKRD13C, FAM131C, FSIP1, SLC6A12, CNNM1, CNNM2, LRFN3, ARHGAP32, ADAM15, SRCIN1, ZBTB40, ANO6, RABGAP1, SAP30BP, TMEM259, LRFN2, KLHL7, PLEKHF1, CACHD1, NIPAL3, SLC41A3, KCNT2
Mixed, incl. CBS domain, and Reuptake of GABA: SMPDL3B, CD276, SLC4A7, SLC6A11, SLC39A14, ITPRIP, CNNM4, FSIP1, SLC6A12, CNNM2, LRFN3, ARHGAP32, ADAM15, SRCIN1, ANO6, SAP30BP, TMEM259, LRFN2, CACHD1, KCNT2
Mixed, incl. CBS domain, and Actin interacting protein 3: SMPDL3B, CD276, SLC39A14, ITPRIP, CNNM4, CNNM2, ARHGAP32, ADAM15, SRCIN1, ANO6, SAP30BP, TMEM259, CACHD1
CBS domain, and Regulation of cyclic-nucleotide phosphodiesterase activity: SLC39A14, ITPRIP, CNNM4, CNNM2, ANO6
Mixed, incl. Reuptake of GABA, and Intracellular sodium activated potassium channel activity: SLC4A7, SLC6A11, FSIP1, SLC6A12, LRFN3, LRFN2, KCNT2
Mostly uncharacterized, incl. Mitochondrial magnesium ion transmembrane transport, and Phafin, PH domain: PCDH7, TYW3, ZNF84, MRS2, TYW5, PUS10, ABITRAM, TRPM6, ANKRD13C, FAM131C, CNNM1, ZBTB40, RABGAP1, KLHL7, PLEKHF1, NIPAL3, SLC41A3
Mixed, incl. Mitochondrial magnesium ion transmembrane transport, and CNNM, transmembrane domain: ZNF84, MRS2, TRPM6, CNNM1, KLHL7, SLC41A3
Mixed, incl. Phafin, PH domain, and Glycine cleavage H-protein: PCDH7, TYW3, TYW5, PUS10, ABITRAM, ANKRD13C, RABGAP1, PLEKHF1
Mostly uncharacterized, incl. TOG domain, and Olfactory receptor subfamily 6C-like: FAM131A, PLEKHB1, LOC100055600, VASN, LOC100050867, E4F1, SLC35D2, SYNGR4, SEC14L5, SND1, DHRS13, PRSS22, ZBTB1, PRR35, FSTL4, CCDC36, KLHDC8B, LSMEM1, NRGN, TOGARAM2, GDPD4, PKDCC, TMEM220, FNDC3B, METRN, FLYWCH2, MTDH, SH2D4A, NHLRC4, TOGARAM1, FIGN, PROM2, THEM6, DENND5B, TEX26, SIPA1L2, ESRRG, MLLT6, LOC100051018, BASP1, CISD1, FAM168A, ZFAND2A, HCFC1R1
Mostly uncharacterized, incl. TOG domain, and Dendritic spine head: FAM131A, SLC35D2, SND1, DHRS13, ZBTB1, PRR35, FSTL4, CCDC36, KLHDC8B, LSMEM1, NRGN, TOGARAM2, GDPD4, PKDCC, FNDC3B, METRN, MTDH, SH2D4A, NHLRC4, TOGARAM1, FIGN, PROM2, DENND5B, SIPA1L2, ESRRG, MLLT6, BASP1, CISD1, ZFAND2A
Mostly uncharacterized, incl. Dendritic spine head, and Renal potassium excretion: SLC35D2, SND1, ZBTB1, FSTL4, LSMEM1, NRGN, FNDC3B, MTDH, SH2D4A, FIGN, PROM2, DENND5B, ESRRG, MLLT6, BASP1, CISD1, ZFAND2A
Mixed, incl. Dendritic spine head, and Renal potassium excretion: FSTL4, NRGN, SH2D4A, ESRRG, MLLT6, BASP1
Mixed, incl. DENN domain-containing protein 5A/B, and Negative regulation of caveolin-mediated endocytosis: SLC35D2, SND1, FNDC3B, MTDH, FIGN, PROM2, DENND5B, CISD1
DNA replication-dependent chromatin assembly, and Formation of Senescence-Associated Heterochromatin Foci (SAHF): WDR73, CHAF1A, ASF1A, ASF1B, TLK2, TSR2, HIRA, MORC3, CABIN1, NASP, UBN1, TLK1
Mixed, incl. TOG domain, and Zinc finger protein 750: FAM131A, DHRS13, PRR35, CCDC36, KLHDC8B, TOGARAM2, GDPD4, PKDCC, METRN, TOGARAM1, SIPA1L2
Mixed, incl. Zinc finger protein 750, and N-lysine methyltransferase FAM173A/B: PRR35, CCDC36, PKDCC, METRN, SIPA1L2
Formation of Senescence-Associated Heterochromatin Foci (SAHF), and Methyltransferase domain: ASF1A, TLK2, TSR2, HIRA, CABIN1, UBN1, TLK1
Mostly uncharacterized, incl. Cellular response to redox state, and FLYWCH-type zinc finger-containing protein: PLEKHB1, LOC100055600, VASN, LOC100050867, E4F1, SYNGR4, SEC14L5, PRSS22, TMEM220, FLYWCH2, THEM6, TEX26, LOC100051018, FAM168A, HCFC1R1
Mixed, incl. Cellular response to redox state, and Regulation of mitotic cell cycle, embryonic: VASN, E4F1, SEC14L5, PRSS22, HCFC1R1
Mixed, incl. FLYWCH-type zinc finger-containing protein, and MEDAG/TEX26: PLEKHB1, SYNGR4, TMEM220, FLYWCH2, THEM6, TEX26, FAM168A
Mostly uncharacterized, incl. C2 calcium-dependent domain-containing protein 4, and FAM227 Protein: BARX2, HILPDA, AVPI1, TSPAN11, LOC100059326, URB1, FAM227B, LRRIQ3, ANKHD1, DENND2C, ERFE, NOL4L, MARCHF3, VXN, C2CD4A, C3orf80, SYT14, OSBPL7, RNF144A, TMEM200C, URB2, FRMD4B, ARTN, SYCE1L, NECAB3, C2CD4B, USP37, CBFA2T2, SAMD10, ZNF775, RBMS2, SERP2, TOR1AIP1, C16H3orf67, COL27A1, ZNF567, ENSECAP00000052478
Mostly uncharacterized, incl. FAM227 Protein, and Synaptotagmin-14/14L/16: HILPDA, TSPAN11, LOC100059326, URB1, FAM227B, LRRIQ3, ANKHD1, DENND2C, NOL4L, MARCHF3, VXN, SYT14, OSBPL7, RNF144A, URB2, FRMD4B, SYCE1L, NECAB3, USP37, CBFA2T2, ZNF775, RBMS2, SERP2, TOR1AIP1, C16H3orf67, COL27A1, ZNF567, ENSECAP00000052478
Mostly uncharacterized, incl. Synaptotagmin-14/14L/16, and FRMD4A/B, FERM domain C-lobe: HILPDA, TSPAN11, URB1, ANKHD1, DENND2C, MARCHF3, SYT14, OSBPL7, URB2, FRMD4B, SYCE1L, NECAB3, USP37, CBFA2T2, ZNF775, RBMS2, TOR1AIP1, C16H3orf67, COL27A1, ZNF567
Mostly uncharacterized, incl. FRMD4A/B, FERM domain C-lobe, and Torsin-1A-interacting protein 1/2: URB1, MARCHF3, OSBPL7, URB2, FRMD4B, SYCE1L, NECAB3, USP37, CBFA2T2, ZNF775, RBMS2, TOR1AIP1, ZNF567
Mixed, incl. FRMD4A/B, FERM domain C-lobe, and Synaptonemal complex central element protein 1: MARCHF3, OSBPL7, FRMD4B, SYCE1L, ZNF775, ZNF567
Mixed, incl. FAM227 Protein, and Nucleolar protein 4 family: LOC100059326, FAM227B, LRRIQ3, NOL4L, VXN, RNF144A, SERP2
C2 calcium-dependent domain-containing protein 4, and Aveugle-like, SAM domain: BARX2, AVPI1, C2CD4A, C2CD4B, SAMD10
Mostly uncharacterized, incl. Mucolipin, and Glucose:sodium symporter activity: CAGE1, TRAF3IP2, API5, LY6E, PPP1R14B, MCOLN2, LOC111769344, PAIP2, SLC5A9, CCN6, SLC5A10, TMEM163, ERMP1, TENT5C, LAX1, SLC16A13, LRBA, LOC100063972, OSCP1, MOV10, PPA2, OSBPL9, SLC25A45, KIAA2026, ENSECAP00000033551, LHFPL1, UNC13D, KHDRBS3, FAM92A, TASP1, MCOLN3, FAM174A, HEATR5B
Mostly uncharacterized, incl. Mucolipin, and Laa1/Sip1/HEATR5: API5, LY6E, PPP1R14B, MCOLN2, LOC111769344, SLC5A9, ERMP1, TENT5C, SLC16A13, MOV10, SLC25A45, KIAA2026, LHFPL1, TASP1, MCOLN3, FAM174A, HEATR5B
Mixed, incl. Mucolipin, and Laa1/Sip1/HEATR5: API5, LY6E, MCOLN2, LOC111769344, TENT5C, MOV10, LHFPL1, MCOLN3, FAM174A, HEATR5B
Mucolipin, and Terminal nucleotidyltransferase: LY6E, MCOLN2, TENT5C, MOV10, MCOLN3
DNA replication-dependent chromatin assembly: WDR73, CHAF1A, ASF1B, MORC3, NASP
Mixed, incl. Laa1/Sip1/HEATR5, and Glycine N-acyltransferase: API5, LOC111769344, LHFPL1, FAM174A, HEATR5B
Mixed, incl. Asparaginase, and CPI-17 superfamily: PPP1R14B, SLC5A9, ERMP1, SLC16A13, SLC25A45, KIAA2026, TASP1
Mostly uncharacterized, incl. FAM92 protein, and Inorganic pyrophosphatase: CAGE1, TRAF3IP2, PAIP2, CCN6, SLC5A10, TMEM163, LAX1, LRBA, OSCP1, PPA2, OSBPL9, ENSECAP00000033551, UNC13D, KHDRBS3, FAM92A
Mixed, incl. FAM92 protein, and Inorganic pyrophosphatase: CAGE1, PAIP2, CCN6, SLC5A10, TMEM163, OSCP1, PPA2, OSBPL9, KHDRBS3, FAM92A
Mixed, incl. FAM92 protein, and Inorganic pyrophosphatase: PAIP2, SLC5A10, PPA2, OSBPL9, FAM92A
Mixed, incl. Neurobeachin-like, DUF1088, and B cell selection: TRAF3IP2, LAX1, LRBA, ENSECAP00000033551, UNC13D
Mostly uncharacterized, incl. Zinc-finger of a C2HC-type, and Activation of NIMA Kinases NEK9, NEK6, NEK7: PITRM1, CMC2, ZC2HC1B, F7DYU5_HORSE, LRRC74A, ZDHHC22, LOC111767441, TMEM108, RPS6KL1, ZNF432, CDV3, ZC2HC1C, NEK4, SYNDIG1L, XPNPEP3, NEK9, FAM163B, ZNF710, F6UIP0_HORSE, MARCHF9, DOCK5, ENSECAP00000024322, ANKS3, ZC2HC1A, VRTN, ZNF394, NEK7, JHY, BEND2, PLEKHG2, DEFB133, NEK11, IFFO1
